Quinolate metabolism in Balaenoptera musculus

Class: Secondary metabolite metabolism. Proteins placed by automatic annotation (unreviewed entries).

Member: aminocarboxymuconate-semialdehyde decarboxylase (EC 4.1.1.45). Genes: ACMSD (A0A8B8XSR5)
  (2Z,4Z)-2-amino-3-carboxymuconate 6-semialdehyde + H(+) = 2-aminomuconate 6-semialdehyde + CO2 [RHEA:16557]
